EMBL GEMs Ruegeria meonggei CECT 8411: Tyrosine, Tryptophan, and Phenylalanine Metabolism
Organism: Ruegeria meonggei CECT 8411
20 reactions and 28 genes.
The model file names no subsystems; reactions are grouped by the subsystem or pathway that their identifiers have in BiGG, VMH, KEGG or MetaCyc, so a group may be only a fragment of its pathway.

1. 3-deoxy-D-arabino-heptulosonate 7-phosphate synthetase, EC 2.5.1.54
   D-Erythrose 4-phosphate + H2O + Phosphoenolpyruvate → 2-Dehydro-3-deoxy-D-arabino-heptonate 7-phosphate + Phosphate  (cytosol)
   Genes: WP_085824163.1

2. 3-dehydroquinate synthase, EC 4.2.3.4
   2-Dehydro-3-deoxy-D-arabino-heptonate 7-phosphate → 3-Dehydroquinate + Phosphate  (cytosol)
   Genes: WP_085821626.1

3. 3-dehydroquinate dehydratase, irreversible, EC 4.2.1.10
   3-Dehydroquinate → 3-Dehydroshikimate + H2O  (cytosol)
   Genes: WP_085824148.1

4. Shikimate dehydrogenase, EC 1.1.1.282
   3-Dehydroshikimate + H+ + NADPH ⇌ NADP+ + Shikimate  (cytosol)
   Genes: WP_085822472.1

5. Shikimate kinase, EC 2.7.1.71
   ATP + Shikimate → ADP + H+ + Shikimate 5-phosphate  (cytosol)
   Genes: WP_085821628.1

6. 3-phosphoshikimate 1-carboxyvinyltransferase, EC 2.5.1.19
   Phosphoenolpyruvate + Shikimate 5-phosphate ⇌ 5-O-(1-Carboxyvinyl)-3-phosphoshikimate + Phosphate  (cytosol)
   Genes: WP_085824275.1

7. Chorismate synthase, EC 4.2.3.5
   5-O-(1-Carboxyvinyl)-3-phosphoshikimate → Chorismate + Phosphate  (cytosol)
   Genes: WP_085822578.1

8. Anthranilate synthase, EC 4.1.3.27
   Chorismate + L-Glutamine → Anthranilate + L-Glutamate + H+ + Pyruvate  (cytosol)
   Genes: WP_085820651.1 and WP_085820653.1

9. Anthranilate phosphoribosyltransferase, EC 2.4.2.18
   Anthranilate + 5-Phospho-alpha-D-ribose 1-diphosphate → Diphosphate + N-(5-Phospho-D-ribosyl)anthranilate  (cytosol)
   Genes: WP_085820654.1

10. Phosphoribosylanthranilate isomerase (irreversible), EC 5.3.1.24
   N-(5-Phospho-D-ribosyl)anthranilate → 1-(2-Carboxyphenylamino)-1-deoxy-D-ribulose 5-phosphate  (cytosol)
   Genes: WP_085824268.1

11. Indole-3-glycerol-phosphate synthase, EC 4.1.1.48
   1-(2-Carboxyphenylamino)-1-deoxy-D-ribulose 5-phosphate + H+ → C'-(3-Indolyl)-glycerol 3-phosphate + CO2 + H2O  (cytosol)
   Genes: WP_085820655.1

12. Tryptophan synthase (indoleglycerol phosphate), EC 4.2.1.20
   C'-(3-Indolyl)-glycerol 3-phosphate + L-Serine → Glyceraldehyde 3-phosphate + H2O + L-Tryptophan  (cytosol)
   Genes: WP_085824267.1 and WP_085824343.1

13. Tryptophan synthase (indoleglycerol phosphate), EC 4.2.1.20
   C'-(3-Indolyl)-glycerol 3-phosphate → Glyceraldehyde 3-phosphate + Indole  (cytosol)
   Genes: WP_085824343.1

14. Tryptophan synthase (indole), EC 4.2.1.20
   Indole + L-Serine → H2O + L-Tryptophan  (cytosol)
   Genes: WP_085824267.1

15. Phenylalanine transaminase, EC 2.6.1.9
   2-Oxoglutarate + L-Phenylalanine ⇌ L-Glutamate + Phenylpyruvate  (cytosol)
   Genes: WP_085820649.1 or WP_085820969.1 or WP_085821429.1 or WP_085821487.1 or WP_085822571.1 or WP_085822881.1 or WP_085823344.1 or WP_085823520.1 or WP_085824123.1 or WP_085824431.1

16. Tyrosine transaminase, EC 2.6.1.1, 2.6.1.5, 2.6.1.57
   2-Oxoglutarate + L-Tyrosine ⇌ 3-(4-Hydroxyphenyl)pyruvate + L-Glutamate  (cytosol)
   Genes: WP_085820649.1 or WP_085820969.1 or WP_085821429.1 or WP_085821487.1 or WP_085823344.1 or WP_085823520.1 or WP_085824431.1

17. Indolepyruvate ferredoxin oxidoreductase (phenylpyvurate)
   CoA + Phenylpyruvate + Ferredoxin (oxidized form 4:2) ⇌ CO2 + H+ + Phenylacetyl-CoA + Ferredoxin (reduced form 4:2)  (cytosol)

18. Chorismate mutase, EC 5.4.99.5
   Chorismate → Prephenate  (cytosol)
   Genes: WP_085823327.1 or WP_085824930.1

19. Prephenate dehydrogenase, EC 1.3.1.12
   NAD+ + Prephenate → 3-(4-Hydroxyphenyl)pyruvate + CO2 + NADH  (cytosol)
   Genes: WP_085821428.1 or WP_085823628.1 or WP_085824275.1 or WP_085824930.1

20. Prephenate dehydratase, EC 4.2.1.91
   H+ + Prephenate → CO2 + H2O + Phenylpyruvate  (cytosol)
   Genes: WP_085823327.1